# Cytoskeleton organisation > microtubular network > Kinesin microtubule-based motor protein activities > motor protein (Kinesin-U)

Organism: Eucalyptus grandis
Source: MapMan bin assignment (PLAZA 5.0)

Genes assigned to this bin (3):
- LOC104421767 (kinesin-like protein KIN-UC)
- LOC104442234 (kinesin-like protein KIN-UB)
- LOC104443744 (kinesin-like protein KIN-UA)

Identifier: 20.1.3.13
Parent bin: Cytoskeleton organisation > microtubular network > Kinesin microtubule-based motor protein activities
